Pathway: Fatty acid biosynthesis - Thermomonas aquatica
KEGG pathway thes00061
Organism: Thermomonas aquatica (Prokaryotes > Bacteria > other Gammaproteobacteria > Thermomonas)
Projected from a reference pathway through KEGG orthologs, so not all of it need apply to this organism.
Class: Metabolism > Lipid metabolism

## Fatty acid biosynthesis, elongation (module M00083, complete in this genome)
1) Acetyl-[acyl-carrier protein] + Malonyl-[acyl-carrier protein] => Acetoacetyl-[acp]. Acetyl-[acyl-carrier protein] + Malonyl-[acyl-carrier protein] <=> Acetoacetyl-[acp] + CO2 + Acyl-carrier protein (R04355, EC 2.3.1.179, 2.3.1.41). Catalysed by 3-oxoacyl-[acyl-carrier-protein] synthase I: fabB (FHQ07_13725); 3-oxoacyl-[acyl-carrier-protein] synthase II: fabF (FHQ07_03115).
2) Acetoacetyl-[acp] <=> (3R)-3-Hydroxybutanoyl-[acyl-carrier protein]. (3R)-3-Hydroxybutanoyl-[acyl-carrier protein] + NADP+ <=> Acetoacetyl-[acp] + NADPH + H+ (R04533, EC 1.1.1.100). Catalysed by 3-oxoacyl-[acyl-carrier protein] reductase: FHQ07_01240, fabG (FHQ07_03125).
3) (3R)-3-Hydroxybutanoyl-[acyl-carrier protein] <=> But-2-enoyl-[acyl-carrier protein]. (3R)-3-Hydroxybutanoyl-[acyl-carrier protein] <=> But-2-enoyl-[acyl-carrier protein] + H2O (R04428, EC 4.2.1.59). Catalysed by 3-hydroxyacyl-[acyl-carrier protein] dehydratase / trans-2-decenoyl-[acyl-carrier protein] isomerase: fabA (FHQ07_13720); 3-hydroxyacyl-[acyl-carrier-protein] dehydratase: fabZ (FHQ07_13005).
4) But-2-enoyl-[acyl-carrier protein] <=> Butyryl-[acp]. Butyryl-[acp] + NAD+ <=> But-2-enoyl-[acyl-carrier protein] + NADH + H+ (R04429, EC 1.3.1.9). Catalysed by enoyl-[acyl-carrier protein] reductase I: FHQ07_03290. Alternatively: Butyryl-[acp] + NADP+ <=> But-2-enoyl-[acyl-carrier protein] + NADPH + H+ (R04430, EC 1.3.1.10). Catalysed by enoyl-[acyl-carrier protein] reductase I: FHQ07_03290.
5) Butyryl-[acp] + Malonyl-[acyl-carrier protein] => 3-Oxohexanoyl-[acp]. Butyryl-[acp] + Malonyl-[acyl-carrier protein] <=> 3-Oxohexanoyl-[acp] + CO2 + Acyl-carrier protein (R04952, EC 2.3.1.179, 2.3.1.41). Catalysed by 3-oxoacyl-[acyl-carrier-protein] synthase I: fabB; 3-oxoacyl-[acyl-carrier-protein] synthase II: fabF.
6) 3-Oxohexanoyl-[acp] <=> (3R)-3-Hydroxyhexanoyl-[acyl-carrier protein]. (3R)-3-Hydroxyhexanoyl-[acyl-carrier protein] + NADP+ <=> 3-Oxohexanoyl-[acp] + NADPH + H+ (R04953, EC 1.1.1.100). Catalysed by 3-oxoacyl-[acyl-carrier protein] reductase: FHQ07_01240, fabG.
7) (3R)-3-Hydroxyhexanoyl-[acyl-carrier protein] <=> trans-Hex-2-enoyl-[acp]. (3R)-3-Hydroxyhexanoyl-[acyl-carrier protein] <=> trans-Hex-2-enoyl-[acp] + H2O (R04954, EC 4.2.1.59). Catalysed by 3-hydroxyacyl-[acyl-carrier protein] dehydratase / trans-2-decenoyl-[acyl-carrier protein] isomerase: fabA; 3-hydroxyacyl-[acyl-carrier-protein] dehydratase: fabZ.
8) trans-Hex-2-enoyl-[acp] <=> Hexanoyl-[acp]. Hexanoyl-[acp] + NAD+ <=> trans-Hex-2-enoyl-[acp] + NADH + H+ (R04955, EC 1.3.1.9). Catalysed by enoyl-[acyl-carrier protein] reductase I: FHQ07_03290. Alternatively: Hexanoyl-[acp] + NADP+ <=> trans-Hex-2-enoyl-[acp] + NADPH + H+ (R04956, EC 1.3.1.10). Catalysed by enoyl-[acyl-carrier protein] reductase I: FHQ07_03290.
9) Hexanoyl-[acp] + Malonyl-[acyl-carrier protein] => 3-Oxooctanoyl-[acp]. Hexanoyl-[acp] + Malonyl-[acyl-carrier protein] <=> 3-Oxooctanoyl-[acp] + CO2 + Acyl-carrier protein (R04957, EC 2.3.1.179, 2.3.1.41). Catalysed by 3-oxoacyl-[acyl-carrier-protein] synthase I: fabB; 3-oxoacyl-[acyl-carrier-protein] synthase II: fabF.
10) 3-Oxooctanoyl-[acp] <=> (3R)-3-Hydroxyoctanoyl-[acyl-carrier protein]. (3R)-3-Hydroxyoctanoyl-[acyl-carrier protein] + NADP+ <=> 3-Oxooctanoyl-[acp] + NADPH + H+ (R04536, EC 1.1.1.100). Catalysed by 3-oxoacyl-[acyl-carrier protein] reductase: FHQ07_01240, fabG.
11) (3R)-3-Hydroxyoctanoyl-[acyl-carrier protein] <=> trans-Oct-2-enoyl-[acp]. (3R)-3-Hydroxyoctanoyl-[acyl-carrier protein] <=> trans-Oct-2-enoyl-[acp] + H2O (R04537, EC 4.2.1.59). Catalysed by 3-hydroxyacyl-[acyl-carrier protein] dehydratase / trans-2-decenoyl-[acyl-carrier protein] isomerase: fabA; 3-hydroxyacyl-[acyl-carrier-protein] dehydratase: fabZ.
12) trans-Oct-2-enoyl-[acp] <=> Octanoyl-[acp]. Octanoyl-[acp] + NAD+ <=> trans-Oct-2-enoyl-[acp] + NADH + H+ (R04958, EC 1.3.1.9). Catalysed by enoyl-[acyl-carrier protein] reductase I: FHQ07_03290. Alternatively: Octanoyl-[acp] + NADP+ <=> trans-Oct-2-enoyl-[acp] + NADPH + H+ (R04959, EC 1.3.1.10). Catalysed by enoyl-[acyl-carrier protein] reductase I: FHQ07_03290.
13) Octanoyl-[acp] + Malonyl-[acyl-carrier protein] => 3-Oxodecanoyl-[acp]. Octanoyl-[acp] + Malonyl-[acyl-carrier protein] <=> 3-Oxodecanoyl-[acp] + CO2 + Acyl-carrier protein (R04960, EC 2.3.1.179, 2.3.1.41). Catalysed by 3-oxoacyl-[acyl-carrier-protein] synthase I: fabB; 3-oxoacyl-[acyl-carrier-protein] synthase II: fabF.
14) 3-Oxodecanoyl-[acp] <=> (3R)-3-Hydroxydecanoyl-[acyl-carrier protein]. (3R)-3-Hydroxydecanoyl-[acyl-carrier protein] + NADP+ <=> 3-Oxodecanoyl-[acp] + NADPH (R04534, EC 1.1.1.100). Catalysed by 3-oxoacyl-[acyl-carrier protein] reductase: FHQ07_01240, fabG.
15) (3R)-3-Hydroxydecanoyl-[acyl-carrier protein] <=> trans-Dec-2-enoyl-[acp]. (3R)-3-Hydroxydecanoyl-[acyl-carrier protein] <=> trans-Dec-2-enoyl-[acp] + H2O (R04535, EC 4.2.1.59). Catalysed by 3-hydroxyacyl-[acyl-carrier protein] dehydratase / trans-2-decenoyl-[acyl-carrier protein] isomerase: fabA; 3-hydroxyacyl-[acyl-carrier-protein] dehydratase: fabZ.
16) trans-Dec-2-enoyl-[acp] <=> Decanoyl-[acp]. Decanoyl-[acp] + NAD+ <=> trans-Dec-2-enoyl-[acp] + NADH + H+ (R04961, EC 1.3.1.9). Catalysed by enoyl-[acyl-carrier protein] reductase I: FHQ07_03290. Alternatively: Decanoyl-[acp] + NADP+ <=> trans-Dec-2-enoyl-[acp] + NADPH + H+ (R04962, EC 1.3.1.10). Catalysed by enoyl-[acyl-carrier protein] reductase I: FHQ07_03290.
17) Decanoyl-[acp] + Malonyl-[acyl-carrier protein] => 3-Oxododecanoyl-[acp]. Decanoyl-[acp] + Malonyl-[acyl-carrier protein] <=> 3-Oxododecanoyl-[acp] + CO2 + Acyl-carrier protein (R04963, EC 2.3.1.179, 2.3.1.41). Catalysed by 3-oxoacyl-[acyl-carrier-protein] synthase I: fabB; 3-oxoacyl-[acyl-carrier-protein] synthase II: fabF.
18) 3-Oxododecanoyl-[acp] <=> (3R)-3-Hydroxydodecanoyl-[acyl-carrier protein]. (3R)-3-Hydroxydodecanoyl-[acyl-carrier protein] + NADP+ <=> 3-Oxododecanoyl-[acp] + NADPH + H+ (R04964, EC 1.1.1.100). Catalysed by 3-oxoacyl-[acyl-carrier protein] reductase: FHQ07_01240, fabG.
19) (3R)-3-Hydroxydodecanoyl-[acyl-carrier protein] <=> trans-Dodec-2-enoyl-[acp]. (3R)-3-Hydroxydodecanoyl-[acyl-carrier protein] <=> trans-Dodec-2-enoyl-[acp] + H2O (R04965, EC 4.2.1.59). Catalysed by 3-hydroxyacyl-[acyl-carrier protein] dehydratase / trans-2-decenoyl-[acyl-carrier protein] isomerase: fabA; 3-hydroxyacyl-[acyl-carrier-protein] dehydratase: fabZ.
20) trans-Dodec-2-enoyl-[acp] <=> Dodecanoyl-[acyl-carrier protein]. Dodecanoyl-[acyl-carrier protein] + NAD+ <=> trans-Dodec-2-enoyl-[acp] + NADH + H+ (R04724, EC 1.3.1.9). Catalysed by enoyl-[acyl-carrier protein] reductase I: FHQ07_03290. Alternatively: Dodecanoyl-[acyl-carrier protein] + NADP+ <=> trans-Dodec-2-enoyl-[acp] + NADPH + H+ (R04725, EC 1.3.1.10). Catalysed by enoyl-[acyl-carrier protein] reductase I: FHQ07_03290.
21) Dodecanoyl-[acyl-carrier protein] + Malonyl-[acyl-carrier protein] => 3-Oxotetradecanoyl-[acp]. Dodecanoyl-[acyl-carrier protein] + Malonyl-[acyl-carrier protein] <=> 3-Oxotetradecanoyl-[acp] + CO2 + Acyl-carrier protein (R04726, EC 2.3.1.179, 2.3.1.41). Catalysed by 3-oxoacyl-[acyl-carrier-protein] synthase I: fabB; 3-oxoacyl-[acyl-carrier-protein] synthase II: fabF.
22) 3-Oxotetradecanoyl-[acp] <=> (3R)-3-Hydroxytetradecanoyl-[acyl-carrier protein]. (3R)-3-Hydroxytetradecanoyl-[acyl-carrier protein] + NADP+ <=> 3-Oxotetradecanoyl-[acp] + NADPH + H+ (R04566, EC 1.1.1.100). Catalysed by 3-oxoacyl-[acyl-carrier protein] reductase: FHQ07_01240, fabG.
23) (3R)-3-Hydroxytetradecanoyl-[acyl-carrier protein] <=> trans-Tetradec-2-enoyl-[acp]. (3R)-3-Hydroxytetradecanoyl-[acyl-carrier protein] <=> trans-Tetradec-2-enoyl-[acp] + H2O (R04568, EC 4.2.1.59). Catalysed by 3-hydroxyacyl-[acyl-carrier protein] dehydratase / trans-2-decenoyl-[acyl-carrier protein] isomerase: fabA; 3-hydroxyacyl-[acyl-carrier-protein] dehydratase: fabZ.
24) trans-Tetradec-2-enoyl-[acp] <=> Tetradecanoyl-[acp]. Tetradecanoyl-[acp] + NAD+ <=> trans-Tetradec-2-enoyl-[acp] + NADH + H+ (R04966, EC 1.3.1.9). Catalysed by enoyl-[acyl-carrier protein] reductase I: FHQ07_03290. Alternatively: Tetradecanoyl-[acp] + NADP+ <=> trans-Tetradec-2-enoyl-[acp] + NADPH + H+ (R04967, EC 1.3.1.10). Catalysed by enoyl-[acyl-carrier protein] reductase I: FHQ07_03290.
25) Tetradecanoyl-[acp] + Malonyl-[acyl-carrier protein] => 3-Oxohexadecanoyl-[acp]. Tetradecanoyl-[acp] + Malonyl-[acyl-carrier protein] <=> 3-Oxohexadecanoyl-[acp] + CO2 + Acyl-carrier protein (R04968, EC 2.3.1.179, 2.3.1.41). Catalysed by 3-oxoacyl-[acyl-carrier-protein] synthase I: fabB; 3-oxoacyl-[acyl-carrier-protein] synthase II: fabF.
26) 3-Oxohexadecanoyl-[acp] <=> (3R)-3-Hydroxypalmitoyl-[acyl-carrier protein]. (3R)-3-Hydroxypalmitoyl-[acyl-carrier protein] + NADP+ <=> 3-Oxohexadecanoyl-[acp] + NADPH + H+ (R04543, EC 1.1.1.100). Catalysed by 3-oxoacyl-[acyl-carrier protein] reductase: FHQ07_01240, fabG.
27) (3R)-3-Hydroxypalmitoyl-[acyl-carrier protein] <=> trans-Hexadec-2-enoyl-[acp]. (3R)-3-Hydroxypalmitoyl-[acyl-carrier protein] <=> trans-Hexadec-2-enoyl-[acp] + H2O (R04544, EC 4.2.1.59). Catalysed by 3-hydroxyacyl-[acyl-carrier protein] dehydratase / trans-2-decenoyl-[acyl-carrier protein] isomerase: fabA; 3-hydroxyacyl-[acyl-carrier-protein] dehydratase: fabZ.
28) trans-Hexadec-2-enoyl-[acp] <=> Hexadecanoyl-[acp]. Hexadecanoyl-[acp] + NAD+ <=> trans-Hexadec-2-enoyl-[acp] + NADH + H+ (R04969, EC 1.3.1.9). Catalysed by enoyl-[acyl-carrier protein] reductase I: FHQ07_03290. Alternatively: Hexadecanoyl-[acp] + NADP+ <=> trans-Hexadec-2-enoyl-[acp] + NADPH + H+ (R04970, EC 1.3.1.10). Catalysed by enoyl-[acyl-carrier protein] reductase I: FHQ07_03290.

## Fatty acid biosynthesis, initiation (module M00082, complete in this genome)
1) Acetyl-CoA <=> Malonyl-CoA. ATP + Acetyl-CoA + HCO3- <=> ADP + Orthophosphate + Malonyl-CoA (R00742, EC 6.4.1.2). Catalysed by acetyl-CoA carboxylase, biotin carboxylase subunit: accC (FHQ07_10520); acetyl-CoA carboxylase carboxyl transferase subunit alpha: FHQ07_12965; acetyl-CoA carboxylase carboxyl transferase subunit beta: FHQ07_14050; acetyl-CoA carboxylase biotin carboxyl carrier protein: FHQ07_10525.
2) Malonyl-CoA => Malonyl-[acyl-carrier protein]. Malonyl-CoA + Acyl-carrier protein <=> CoA + Malonyl-[acyl-carrier protein] (R01626, EC 2.3.1.39). Catalysed by [acyl-carrier-protein] S-malonyltransferase: fabD (FHQ07_03130).
3) From the substrate of step 1: Acetyl-CoA => Acetyl-[acyl-carrier protein]. Reaction R01624. No gene is listed for this step.
4) Acetyl-[acyl-carrier protein] + Malonyl-[acyl-carrier protein] => Acetoacetyl-[acp]. Reaction R04355 (fabB, fabF), as in step 1 of module M00083.
- Alternative to steps 3-4: Acetyl-CoA + Malonyl-[acyl-carrier protein] => Acetoacetyl-[acp]. Acetyl-CoA + Malonyl-[acyl-carrier protein] <=> Acetoacetyl-[acp] + CoA + CO2 (R10707, EC 2.3.1.180). Catalysed by 3-oxoacyl-[acyl-carrier-protein] synthase III: FHQ07_03135.

## Further reactions
- Hexadecanoic acid => Palmitoyl-CoA. ATP + Hexadecanoic acid + CoA <=> AMP + Palmitoyl-CoA + Diphosphate (R01280, EC 6.2.1.3). Catalysed by long-chain-fatty-acid---CoA ligase: FHQ07_00935.
- Acyl-[acyl-carrier protein] + Malonyl-[acyl-carrier protein] => 3-Oxoacyl-[acyl-carrier protein]. Acyl-[acyl-carrier protein] + Malonyl-[acyl-carrier protein] <=> 3-Oxoacyl-[acyl-carrier protein] + CO2 + Acyl-carrier protein (R02768, EC 2.3.1.179, 2.3.1.41). Catalysed by 3-oxoacyl-[acyl-carrier-protein] synthase I: fabB; 3-oxoacyl-[acyl-carrier-protein] synthase II: fabF.
- 3-Oxoacyl-[acyl-carrier protein] <=> (3R)-3-Hydroxyacyl-[acyl-carrier protein]. (3R)-3-Hydroxyacyl-[acyl-carrier protein] + NADP+ <=> 3-Oxoacyl-[acyl-carrier protein] + NADPH + H+ (R02767, EC 1.1.1.100). Catalysed by 3-oxoacyl-[acyl-carrier protein] reductase: FHQ07_01240, fabG.
- (3R)-3-Hydroxyacyl-[acyl-carrier protein] <=> trans-2,3-Dehydroacyl-[acyl-carrier protein]. (3R)-3-Hydroxyacyl-[acyl-carrier protein] <=> trans-2,3-Dehydroacyl-[acyl-carrier protein] + H2O (R10208, EC 4.2.1.59). Catalysed by 3-hydroxyacyl-[acyl-carrier protein] dehydratase / trans-2-decenoyl-[acyl-carrier protein] isomerase: fabA; 3-hydroxyacyl-[acyl-carrier-protein] dehydratase: fabZ.
- trans-2,3-Dehydroacyl-[acyl-carrier protein] <=> Acyl-[acyl-carrier protein]. Acyl-[acyl-carrier protein] + NAD+ <=> trans-2,3-Dehydroacyl-[acyl-carrier protein] + NADH + H+ (R01403, EC 1.3.1.9). Catalysed by enoyl-[acyl-carrier protein] reductase I: FHQ07_03290.
- trans-2,3-Dehydroacyl-[acyl-carrier protein] <=> Acyl-[acyl-carrier protein]. Acyl-[acyl-carrier protein] + NADP+ <=> trans-2,3-Dehydroacyl-[acyl-carrier protein] + NADPH + H+ (R01404, EC 1.3.1.10). Catalysed by enoyl-[acyl-carrier protein] reductase I: FHQ07_03290.
- Hexadecanoyl-[acp] + Malonyl-[acyl-carrier protein] => 3-Oxostearoyl-[acp]. Hexadecanoyl-[acp] + Malonyl-[acyl-carrier protein] <=> 3-Oxostearoyl-[acp] + Acyl-carrier protein + CO2 (R07762, EC 2.3.1.179, 2.3.1.41). Catalysed by 3-oxoacyl-[acyl-carrier-protein] synthase I: fabB; 3-oxoacyl-[acyl-carrier-protein] synthase II: fabF.
- 3-Oxostearoyl-[acp] <=> (3R)-3-Hydroxyoctadecanoyl-[acyl-carrier protein]. 3-Oxostearoyl-[acp] + NADPH + H+ <=> (3R)-3-Hydroxyoctadecanoyl-[acyl-carrier protein] + NADP+ (R07763, EC 1.1.1.100). Catalysed by 3-oxoacyl-[acyl-carrier protein] reductase: FHQ07_01240, fabG.
- (3R)-3-Hydroxyoctadecanoyl-[acyl-carrier protein] <=> (2E)-Octadecenoyl-[acp]. (3R)-3-Hydroxyoctadecanoyl-[acyl-carrier protein] <=> (2E)-Octadecenoyl-[acp] + H2O (R07764, EC 2.3.1.-, 4.2.1.-). Catalysed by 3-hydroxyacyl-[acyl-carrier-protein] dehydratase: fabZ.
- (2E)-Octadecenoyl-[acp] <=> Octadecanoyl-[acyl-carrier protein]. (2E)-Octadecenoyl-[acp] + NADH + H+ <=> Octadecanoyl-[acyl-carrier protein] + NAD+ (R07765, EC 1.3.1.9). Catalysed by enoyl-[acyl-carrier protein] reductase I: FHQ07_03290.
- trans-Dec-2-enoyl-[acp] <=> cis-Dec-3-enoyl-[acp] (R07639, EC 5.3.3.14). Catalysed by 3-hydroxyacyl-[acyl-carrier protein] dehydratase / trans-2-decenoyl-[acyl-carrier protein] isomerase: fabA.
- Long-chain fatty acid => Long-chain acyl-CoA. ATP + Long-chain fatty acid + CoA <=> AMP + Diphosphate + Long-chain acyl-CoA (R00390, EC 6.2.1.3). Catalysed by long-chain-fatty-acid---CoA ligase: FHQ07_00935.

## Other genes on the map
- acpP (FHQ07_03120): acyl carrier protein [K02078]

## Modules complete in this genome
- beta-Oxidation, acyl-CoA synthesis (M00086)
- Fatty acid biosynthesis, initiation (M00082)
- Fatty acid biosynthesis, elongation (M00083)
